Organism: Amycolatopsis albispora. Proteins placed by automatic annotation (unreviewed entries).

Member: glycine hydroxymethyltransferase (EC 2.1.2.1). Genes: glyA (A4R43_09650, A0A344L3Y8), glyA (A4R43_19145, A0A344L8K1), glyA (A4R43_26895, A0A344LC95)
  (6R)-5,10-methylene-5,6,7,8-tetrahydrofolate + glycine + H2O = (6S)-5,6,7,8-tetrahydrofolate + L-serine [RHEA:15481]
Member: methylenetetrahydrofolate reductase (NADH) (EC 1.5.1.54); methylenetetrahydrofolate reductase [NAD(P)H] (EC 1.5.1.20). Genes: A4R43_17040 (A0A344L7J5), A4R43_40910 (A0A344LIZ8)
  (6S)-5-methyl-5,6,7,8-tetrahydrofolate + NAD(+) = (6R)-5,10-methylene-5,6,7,8-tetrahydrofolate + NADH + H(+) [RHEA:19821]
Member: methenyltetrahydrofolate cyclohydrolase (EC 3.5.4.9); methylenetetrahydrofolate dehydrogenase (NADP(+)) (EC 1.5.1.5). Genes: folD (A4R43_34550, A0A344LFW3)
  (6R)-5,10-methenyltetrahydrofolate + H2O = (6R)-10-formyltetrahydrofolate + H(+) [RHEA:23700]
  (6R)-5,10-methylene-5,6,7,8-tetrahydrofolate + NADP(+) = (6R)-5,10-methenyltetrahydrofolate + NADPH [RHEA:22812]
Other members. Genes: A4R43_20445 (A0A344L956)

Pathway: tetrahydrofolate interconversion (one-carbon metabolism) in Amycolatopsis albispora.
